Pyruvate metabolism in Tamlana agarivorans JW 26
Subsystem of EMBL GEMs Tamlana agarivorans JW 26, a genome-scale metabolic model of Tamlana agarivorans JW 26. It holds 8 reactions and 8 genes.
The model file names no subsystems; reactions are grouped by the subsystem or pathway that their identifiers have in BiGG, VMH, KEGG or MetaCyc, so a group may be only a fragment of its pathway.

reaction | equation | compartment | EC | gene rule | PMID
Acetate kinase | Acetate + ATP <=> Acetyl phosphate + ADP | cytosol | 2.7.2.15 | WP_067144717.1 | -
Phosphotransacetylase | Acetyl-CoA + Phosphate <=> Acetyl phosphate + CoA | cytosol | 2.3.1.8 | WP_067144715.1 | -
Acetyl-CoA synthetase | Acetate + ATP + CoA => Acetyl-CoA + AMP + Diphosphate | cytosol | 6.2.1.1 | WP_067147712.1 | -
Alcohol dehydrogenase (ethanol) | Ethanol + NAD+ <=> Acetaldehyde + H+ + NADH | cytosol | 1.1.1.71 | WP_067146506.1 or WP_067149141.1 | -
Aldose reductase (acetol) | Acetol + H+ + NADPH => (S)-Propane-1,2-diol + NADP+ | cytosol | - | - | -
D-Lactaldehyde NAD+ oxidoreductase (glutathione-formylating) | Reduced glutathione + D-Lactaldehyde + NAD+ <=> H+ + (R)-S-Lactoylglutathione + NADH | cytosol | - | WP_067146506.1 | -
D-lactate dehydrogenase | D-Lactate + NAD+ <=> H+ + NADH + Pyruvate | cytosol | 1.1.1.28 | WP_067144849.1 | -
Pyruvate formate lyase | CoA + Pyruvate => Acetyl-CoA + Formate | cytosol | 2.3.1.54 | WP_067148595.1 or (WP_067148595.1 and WP_067148964.1) | -